# Phytohormone action > jasmonic acid > biosynthesis > phospholipase A (DAD1)

Organism: Punica granatum
Source: MapMan bin assignment (PLAZA 5.0)

Genes assigned to this bin (2):
- PGR004G2714
- PGR042G2840

Identifier: 11.7.1.1
Parent bin: Phytohormone action > jasmonic acid > biosynthesis
